One carbon pool by folate - Candidatus Palibaumannia cicadellinicola B-GSS
KEGG pathway bcig00670
Organism: Candidatus Palibaumannia cicadellinicola B-GSS (Prokaryotes > Bacteria > other Gammaproteobacteria > Palibaumannia)
Genes are placed on KEGG's reference pathway by orthology. The organism may not use every step.
Class: Metabolism > Metabolism of cofactors and vitamins

C1-unit interconversion, prokaryotes (module M00140, partly present)
1. Tetrahydrofolate <=> 5,10-Methylenetetrahydrofolate. 5,10-Methylenetetrahydrofolate + Glycine + H2O <=> Tetrahydrofolate + L-Serine (R00945, EC 2.1.2.1). Catalysed by glycine hydroxymethyltransferase: glyA (AB162_004).
2. 5,10-Methylenetetrahydrofolate <=> 5,10-Methenyltetrahydrofolate. 5,10-Methylenetetrahydrofolate + NADP+ <=> 5,10-Methenyltetrahydrofolate + NADPH (R01220, EC 1.5.1.5). Catalysed by methylenetetrahydrofolate dehydrogenase (NADP+) / methenyltetrahydrofolate cyclohydrolase: folD (AB162_100).
3. 5,10-Methenyltetrahydrofolate <=> 10-Formyltetrahydrofolate. 5,10-Methenyltetrahydrofolate + H2O <=> 10-Formyltetrahydrofolate + H+ (R01655, EC 3.5.4.9). Catalysed by methylenetetrahydrofolate dehydrogenase (NADP+) / methenyltetrahydrofolate cyclohydrolase: folD.
4. 10-Formyltetrahydrofolate <=> Tetrahydrofolate. Reaction R00943. No gene is listed for this step.

Further reactions
- L-Methionine => S-Adenosyl-L-methionine. Orthophosphate + Diphosphate + S-Adenosyl-L-methionine <=> ATP + L-Methionine + H2O (R00177, EC 2.5.1.6). Catalysed by S-adenosylmethionine synthetase: metK (AB162_013).
- 5,10-Methylenetetrahydrofolate <=> Dihydrofolate. dUMP + 5,10-Methylenetetrahydrofolate <=> Dihydrofolate + dTMP (R02101, EC 2.1.1.45). Catalysed by thymidylate synthase: thyA (AB162_492).
- Dihydrofolate <=> Tetrahydrofolate. Tetrahydrofolate + NAD+ <=> Dihydrofolate + NADH + H+ (R00936, EC 1.5.1.3). Catalysed by dihydrofolate reductase: folA (AB162_508).
- Dihydrofolate <=> Tetrahydrofolate. Tetrahydrofolate + NADP+ <=> Dihydrofolate + NADPH + H+ (R00939, EC 1.5.1.3). Catalysed by dihydrofolate reductase: folA.
- Folinic acid => 5,10-Methenyltetrahydrofolate. ATP + Folinic acid + H+ <=> ADP + Orthophosphate + 5,10-Methenyltetrahydrofolate (R02301, EC 6.3.3.2). Catalysed by 5-formyltetrahydrofolate cyclo-ligase: fau (AB162_595).
- 5,10-Methenyltetrahydrofolate => Tetrahydrofolate. 5'-Phosphoribosylglycinamide + 5,10-Methenyltetrahydrofolate + H2O <=> 5'-Phosphoribosyl-N-formylglycinamide + Tetrahydrofolate (R04326, EC 2.1.2.2). Catalysed by phosphoribosylglycinamide formyltransferase 1: purN (AB162_057).
- 10-Formyltetrahydrofolate <=> Tetrahydrofolate. 10-Formyltetrahydrofolate + 5'-Phosphoribosylglycinamide <=> Tetrahydrofolate + 5'-Phosphoribosyl-N-formylglycinamide (R04325, EC 2.1.2.2). Catalysed by phosphoribosylglycinamide formyltransferase 1: purN.
- 10-Formyltetrahydrofolate <=> Tetrahydrofolate. 10-Formyltetrahydrofolate + 1-(5'-Phosphoribosyl)-5-amino-4-imidazolecarboxamide <=> Tetrahydrofolate + 1-(5'-Phosphoribosyl)-5-formamido-4-imidazolecarboxamide (R04560, EC 2.1.2.3). Catalysed by phosphoribosylaminoimidazolecarboxamide formyltransferase / IMP cyclohydrolase: purH (AB162_031).
- Folate => Tetrahydrofolate. Tetrahydrofolate + 2 NAD+ <=> Folate + 2 NADH + 2 H+ (R00937, EC 1.5.1.3). Catalysed by dihydrofolate reductase: folA.
- Folate => Tetrahydrofolate. Tetrahydrofolate + 2 NADP+ <=> Folate + 2 NADPH + 2 H+ (R00940, EC 1.5.1.3). Catalysed by dihydrofolate reductase: folA.
- Folate <=> Dihydrofolate. Dihydrofolate + NAD+ <=> Folate + NADH + H+ (R02235, EC 1.5.1.3). Catalysed by dihydrofolate reductase: folA.
- Folate <=> Dihydrofolate. Dihydrofolate + NADP+ <=> Folate + NADPH + H+ (R02236, EC 1.5.1.3). Catalysed by dihydrofolate reductase: folA.

Other genes on the map
- lpd (AB162_455): Dihydrolipoamide dehydrogenase of pyruvate dehydrogenase complex [K00382; EC 1.8.1.4]
